Organism: Spirodela polyrhiza
Source: MapMan bin assignment (MapMan store resource 545)

Catalytic component CDKA (2):
spipo11g0028300, spipo16g0007100

Catalytic component CDKB (2):
spipo22g0022600, spipo5g0014700

Catalytic component CDKC (1):
spipo20g0024900

Catalytic component CDKD (1):
spipo3g0048600

Catalytic component CDKE (1):
spipo8g0004500

Catalytic component CDKF (1):
spipo26g0003400

Catalytic component CDKG (2):
spipo4g0066000, spipo9g0054600

Scaffolding component CKS (1):
spipo17g0044200

MapMan bin: Cell division > cell cycle organisation > cell cycle control > CYCLIN-dependent protein kinase complex
Identifier: 13.2.1.2
Parent bin: Cell division > cell cycle organisation > cell cycle control
Child terms with annotated genes: Cell division > cell cycle organisation > cell cycle control > CYCLIN-dependent protein kinase complex > catalytic component CDKA (2); Cell division > cell cycle organisation > cell cycle control > CYCLIN-dependent protein kinase complex > catalytic component CDKB (2); Cell division > cell cycle organisation > cell cycle control > CYCLIN-dependent protein kinase complex > catalytic component CDKC (1); Cell division > cell cycle organisation > cell cycle control > CYCLIN-dependent protein kinase complex > catalytic component CDKD (1); Cell division > cell cycle organisation > cell cycle control > CYCLIN-dependent protein kinase complex > catalytic component CDKE (1); Cell division > cell cycle organisation > cell cycle control > CYCLIN-dependent protein kinase complex > catalytic component CDKF (1); Cell division > cell cycle organisation > cell cycle control > CYCLIN-dependent protein kinase complex > catalytic component CDKG (2); Cell division > cell cycle organisation > cell cycle control > CYCLIN-dependent protein kinase complex > scaffolding component CKS (1)
